L-isoleucine biosynthesis in Telmatospirillum siberiense

Class: Amino-acid biosynthesis. Proteins placed by automatic annotation (unreviewed entries).

Sub-pathway: 2-oxobutanoate from L-threonine
Step 1 of 1: threonine ammonia-lyase (EC 4.3.1.19). Genes: ilvA (CWS72_25710, A0A2N3PMP3)
  L-threonine = 2-oxobutanoate + NH4(+) [RHEA:22108]

Sub-pathway: 2-oxobutanoate from pyruvate
Step 1 of 3: (R)-citramalate synthase (EC 2.3.3.21). Genes: CWS72_04435 (A0A2N3PZZ9)
  pyruvate + acetyl-CoA + H2O = (3R)-citramalate + CoA + H(+) [RHEA:19045]

Sub-pathway: L-isoleucine from 2-oxobutanoate
Step 1 of 4: acetolactate synthase (EC 2.2.1.6). Genes: CWS72_11025 (A0A2N3PW41), CWS72_11020 (A0A2N3PW55)
  2 pyruvate + H(+) = (2S)-2-acetolactate + CO2 [RHEA:25249]
Step 2 of 4: ketol-acid reductoisomerase (NADP(+)) (EC 1.1.1.86); ketol-acid reductoisomerase [NAD(P)(+)] (EC 1.1.1.383). Genes: ilvC (CWS72_11030, A0A2N3PW29)
  (2R)-2,3-dihydroxy-3-methylbutanoate + NADP(+) = (2S)-2-acetolactate + NADPH + H(+) [RHEA:22068]
  (2R,3R)-2,3-dihydroxy-3-methylpentanoate + NADP(+) = (S)-2-ethyl-2-hydroxy-3-oxobutanoate + NADPH + H(+) [RHEA:13493]
Step 3 of 4: dihydroxy-acid dehydratase (EC 4.2.1.9). Genes: ilvD (CWS72_12165, A0A2N3PVC3)
  (2R)-2,3-dihydroxy-3-methylbutanoate = 3-methyl-2-oxobutanoate + H2O [RHEA:24809]
Step 3 of 4: dihydroxy-acid dehydratase (EC 4.2.1.9). Genes: ilvD (CWS72_15255, A0A2N3PT97)
  (2R,3R)-2,3-dihydroxy-3-methylpentanoate = (S)-3-methyl-2-oxopentanoate + H2O [RHEA:27694]
  (2R)-2,3-dihydroxy-3-methylbutanoate = 3-methyl-2-oxobutanoate + H2O [RHEA:24809]
Step 4 of 4: branched-chain-amino-acid transaminase (EC 2.6.1.42). Genes: CWS72_13810 (A0A2N3PU69)
  L-isoleucine + 2-oxoglutarate = (S)-3-methyl-2-oxopentanoate + L-glutamate [RHEA:24801]
  L-valine + 2-oxoglutarate = 3-methyl-2-oxobutanoate + L-glutamate [RHEA:24813]
  L-leucine + 2-oxoglutarate = 4-methyl-2-oxopentanoate + L-glutamate [RHEA:18321]
